Polypeptide chain elongation in Salicibibacter cibi

Class: Protein biosynthesis. Proteins placed by automatic annotation (unreviewed entries).

Other members. Genes: efp (HUG20_07625, A0A7T6ZB48)
